Cell wall polysaccharide biosynthesis in Corynebacterium hiratae

Class: Cell wall biogenesis. Proteins placed by automatic annotation (unreviewed entries).

Other members. Genes: FNY97_00805 (A0A553G4T2)
